Pentose phosphate pathway in Leptospira wolffii serovar Khorat str Khorat H2
Subsystem of EMBL GEMs Leptospira wolffii serovar Khorat str Khorat H2, a genome-scale metabolic model of Leptospira wolffii serovar Khorat str Khorat H2. It holds 6 reactions and 6 genes.
The model file names no subsystems; reactions are grouped by the subsystem or pathway that their identifiers have in BiGG, VMH, KEGG or MetaCyc, so a group may be only a fragment of its pathway.

1. Glucose 6 phosphate isomerase (G6PI), EC 5.3.1.9
   D-Glucose 6-phosphate ⇌ Beta D glucose 6 phosphate  (cytosol)
   Genes: WP_016547453.1

2. Ribose-5-phosphate isomerase (RPI), EC 5.3.1.6
   Alpha-D-Ribose 5-phosphate ⇌ D-Ribulose 5-phosphate  (cytosol)
   Genes: WP_016546341.1

3. Ribulose 5-phosphate 3-epimerase (RPE), EC 5.1.3.1
   D-Ribulose 5-phosphate ⇌ D-Xylulose 5-phosphate  (cytosol)
   Genes: WP_016544560.1

4. Transketolase (TKT1), EC 2.2.1.1
   Alpha-D-Ribose 5-phosphate + D-Xylulose 5-phosphate ⇌ Glyceraldehyde 3-phosphate + Sedoheptulose 7-phosphate  (cytosol)
   Genes: WP_016543895.1 and WP_016545185.1

5. Transaldolase (TALA), EC 2.2.1.2
   Glyceraldehyde 3-phosphate + Sedoheptulose 7-phosphate ⇌ D-Erythrose 4-phosphate + D-Fructose 6-phosphate  (cytosol)
   Genes: WP_040507606.1

6. Transketolase (TKT2), EC 2.2.1.1
   D-Erythrose 4-phosphate + D-Xylulose 5-phosphate ⇌ D-Fructose 6-phosphate + Glyceraldehyde 3-phosphate  (cytosol)
   Genes: WP_016543895.1 and WP_016545185.1